D-alanine biosynthesis in Devosia riboflavina

Class: Amino-acid biosynthesis. Proteins placed by automatic annotation (unreviewed entries).

Sub-pathway: D-alanine from L-alanine
Step 1 of 1: alanine racemase (EC 5.1.1.1). Genes: JP75_13810 (A0A087M112)
  L-alanine = D-alanine [RHEA:20249]
